Pathway: Ribosome biogenesis in eukaryotes - Cryptomeria japonica (Japanese cedar) (part 5 of 7)
KEGG pathway cjf03008
Organism: Cryptomeria japonica (Japanese cedar) (Eukaryotes > Plants > other Seed plants > Cypress family)
Genes are placed on KEGG's reference pathway by orthology. The organism may not use every step.

[Genes]
  131863342: large subunit 28S/25S ribosomal RNA [K01982]
  131863343: large subunit 28S/25S ribosomal RNA [K01982]
  131863345: large subunit 28S/25S ribosomal RNA [K01982]
  131863346: large subunit 28S/25S ribosomal RNA [K01982]
  131863347: large subunit 28S/25S ribosomal RNA [K01982]
  131863348: large subunit 28S/25S ribosomal RNA [K01982]
  131863349: large subunit 28S/25S ribosomal RNA [K01982]
  131863350: large subunit 28S/25S ribosomal RNA [K01982]
  131863351: large subunit 28S/25S ribosomal RNA [K01982]
  131863352: large subunit 28S/25S ribosomal RNA [K01982]
  131863353: large subunit 28S/25S ribosomal RNA [K01982]
  131863354: large subunit 28S/25S ribosomal RNA [K01982]
  131863356: large subunit 28S/25S ribosomal RNA [K01982]
  131863357: large subunit 28S/25S ribosomal RNA [K01982]
  131863358: large subunit 28S/25S ribosomal RNA [K01982]
  131863359: large subunit 28S/25S ribosomal RNA [K01982]
  131863360: large subunit 28S/25S ribosomal RNA [K01982]
  131863361: large subunit 28S/25S ribosomal RNA [K01982]
  131863362: large subunit 28S/25S ribosomal RNA [K01982]
  131863363: large subunit 28S/25S ribosomal RNA [K01982]
  131863466: large subunit 28S/25S ribosomal RNA [K01982]
  131863468: large subunit 28S/25S ribosomal RNA [K01982]
  131863469: large subunit 28S/25S ribosomal RNA [K01982]
  131863470: large subunit 28S/25S ribosomal RNA [K01982]
  131863471: large subunit 28S/25S ribosomal RNA [K01982]
  131863472: large subunit 28S/25S ribosomal RNA [K01982]
  131863473: large subunit 28S/25S ribosomal RNA [K01982]
  131863474: large subunit 28S/25S ribosomal RNA [K01982]
  131863475: large subunit 28S/25S ribosomal RNA [K01982]
  131863476: large subunit 28S/25S ribosomal RNA [K01982]
  131863477: large subunit 28S/25S ribosomal RNA [K01982]
  131863479: large subunit 28S/25S ribosomal RNA [K01982]
  131863480: large subunit 28S/25S ribosomal RNA [K01982]
  131863481: large subunit 28S/25S ribosomal RNA [K01982]
  131863482: large subunit 28S/25S ribosomal RNA [K01982]
  131863549: large subunit 28S/25S ribosomal RNA [K01982]
  131863550: large subunit 28S/25S ribosomal RNA [K01982]
  131863551: large subunit 28S/25S ribosomal RNA [K01982]
  131863552: large subunit 28S/25S ribosomal RNA [K01982]
  131863553: large subunit 28S/25S ribosomal RNA [K01982]
  131863555: large subunit 28S/25S ribosomal RNA [K01982]
  131863556: large subunit 28S/25S ribosomal RNA [K01982]
  131863557: large subunit 28S/25S ribosomal RNA [K01982]
  131863558: large subunit 28S/25S ribosomal RNA [K01982]
  131863559: large subunit 28S/25S ribosomal RNA [K01982]
  131863560: large subunit 28S/25S ribosomal RNA [K01982]
  131863561: large subunit 28S/25S ribosomal RNA [K01982]
  131863562: large subunit 28S/25S ribosomal RNA [K01982]
  131863563: large subunit 28S/25S ribosomal RNA [K01982]
  131863565: large subunit 28S/25S ribosomal RNA [K01982]
  131863566: large subunit 28S/25S ribosomal RNA [K01982]
  131863567: large subunit 28S/25S ribosomal RNA [K01982]
  131863636: large subunit 28S/25S ribosomal RNA [K01982]
  131863637: large subunit 28S/25S ribosomal RNA [K01982]
  131863638: large subunit 28S/25S ribosomal RNA [K01982]
  131863639: large subunit 28S/25S ribosomal RNA [K01982]
  131863640: large subunit 28S/25S ribosomal RNA [K01982]
  131863641: large subunit 28S/25S ribosomal RNA [K01982]
  131863642: large subunit 28S/25S ribosomal RNA [K01982]
  131863644: large subunit 28S/25S ribosomal RNA [K01982]
  131863645: large subunit 28S/25S ribosomal RNA [K01982]
  131863646: large subunit 28S/25S ribosomal RNA [K01982]
  131863647: large subunit 28S/25S ribosomal RNA [K01982]
  131863648: large subunit 28S/25S ribosomal RNA [K01982]
  131863649: large subunit 28S/25S ribosomal RNA [K01982]
  131863650: large subunit 28S/25S ribosomal RNA [K01982]
  131863651: large subunit 28S/25S ribosomal RNA [K01982]
  131863652: large subunit 28S/25S ribosomal RNA [K01982]
  131863653: large subunit 28S/25S ribosomal RNA [K01982]
  131863655: large subunit 28S/25S ribosomal RNA [K01982]
  131863656: large subunit 28S/25S ribosomal RNA [K01982]
  131863657: large subunit 28S/25S ribosomal RNA [K01982]
  131863726: large subunit 28S/25S ribosomal RNA [K01982]
  131863727: large subunit 28S/25S ribosomal RNA [K01982]
  131863728: large subunit 28S/25S ribosomal RNA [K01982]
  131863729: large subunit 28S/25S ribosomal RNA [K01982]
  131863730: large subunit 28S/25S ribosomal RNA [K01982]
  131863731: large subunit 28S/25S ribosomal RNA [K01982]
  131863732: large subunit 28S/25S ribosomal RNA [K01982]
  131863734: large subunit 28S/25S ribosomal RNA [K01982]
  131863735: large subunit 28S/25S ribosomal RNA [K01982]
  131863736: large subunit 28S/25S ribosomal RNA [K01982]
  131863737: large subunit 28S/25S ribosomal RNA [K01982]
  131863738: large subunit 28S/25S ribosomal RNA [K01982]
  131863739: large subunit 28S/25S ribosomal RNA [K01982]
  131863740: large subunit 28S/25S ribosomal RNA [K01982]
  131863741: large subunit 28S/25S ribosomal RNA [K01982]
  131863742: large subunit 28S/25S ribosomal RNA [K01982]
  131863743: large subunit 28S/25S ribosomal RNA [K01982]
  131863810: large subunit 28S/25S ribosomal RNA [K01982]
  131863811: large subunit 28S/25S ribosomal RNA [K01982]
  131863812: large subunit 28S/25S ribosomal RNA [K01982]
  131863813: large subunit 28S/25S ribosomal RNA [K01982]
  131863814: large subunit 28S/25S ribosomal RNA [K01982]
  131863815: large subunit 28S/25S ribosomal RNA [K01982]
  131863816: large subunit 28S/25S ribosomal RNA [K01982]
  131863817: large subunit 28S/25S ribosomal RNA [K01982]
  131863818: large subunit 28S/25S ribosomal RNA [K01982]
  131863820: large subunit 28S/25S ribosomal RNA [K01982]
  131863821: large subunit 28S/25S ribosomal RNA [K01982]
  131863822: large subunit 28S/25S ribosomal RNA [K01982]
  131863823: large subunit 28S/25S ribosomal RNA [K01982]
  131863824: large subunit 28S/25S ribosomal RNA [K01982]
  131863825: large subunit 28S/25S ribosomal RNA [K01982]
  131863826: large subunit 28S/25S ribosomal RNA [K01982]
  131863827: large subunit 28S/25S ribosomal RNA [K01982]
  131863893: large subunit 28S/25S ribosomal RNA [K01982]
  131863894: large subunit 28S/25S ribosomal RNA [K01982]
  131863895: large subunit 28S/25S ribosomal RNA [K01982]
  131863896: large subunit 28S/25S ribosomal RNA [K01982]
  131863897: large subunit 28S/25S ribosomal RNA [K01982]
  131863898: large subunit 28S/25S ribosomal RNA [K01982]
  131863899: large subunit 28S/25S ribosomal RNA [K01982]
  131863900: large subunit 28S/25S ribosomal RNA [K01982]
  131863902: large subunit 28S/25S ribosomal RNA [K01982]
  131863903: large subunit 28S/25S ribosomal RNA [K01982]
  131863904: large subunit 28S/25S ribosomal RNA [K01982]
  131863905: large subunit 28S/25S ribosomal RNA [K01982]
  131863906: large subunit 28S/25S ribosomal RNA [K01982]
  131863908: large subunit 28S/25S ribosomal RNA [K01982]
  131863909: large subunit 28S/25S ribosomal RNA [K01982]
  131863910: large subunit 28S/25S ribosomal RNA [K01982]
  131863911: large subunit 28S/25S ribosomal RNA [K01982]
  131863912: large subunit 28S/25S ribosomal RNA [K01982]
  131863914: large subunit 28S/25S ribosomal RNA [K01982]
  131863915: large subunit 28S/25S ribosomal RNA [K01982]
  131863916: large subunit 28S/25S ribosomal RNA [K01982]
  131863917: large subunit 28S/25S ribosomal RNA [K01982]
  131863980: large subunit 28S/25S ribosomal RNA [K01982]
  131863982: large subunit 28S/25S ribosomal RNA [K01982]
  131863983: large subunit 28S/25S ribosomal RNA [K01982]
  131863984: large subunit 28S/25S ribosomal RNA [K01982]
  131863985: large subunit 28S/25S ribosomal RNA [K01982]
  131863986: large subunit 28S/25S ribosomal RNA [K01982]
  131863987: large subunit 28S/25S ribosomal RNA [K01982]
  131863988: large subunit 28S/25S ribosomal RNA [K01982]
  131863989: large subunit 28S/25S ribosomal RNA [K01982]
  131863990: large subunit 28S/25S ribosomal RNA [K01982]
  131863991: large subunit 28S/25S ribosomal RNA [K01982]
  131863993: large subunit 28S/25S ribosomal RNA [K01982]
  131863994: large subunit 28S/25S ribosomal RNA [K01982]
  131863995: large subunit 28S/25S ribosomal RNA [K01982]
  131863996: large subunit 28S/25S ribosomal RNA [K01982]
  131863997: large subunit 28S/25S ribosomal RNA [K01982]
  131863998: large subunit 28S/25S ribosomal RNA [K01982]
  131864062: large subunit 28S/25S ribosomal RNA [K01982]
  131864064: large subunit 28S/25S ribosomal RNA [K01982]
  131864065: large subunit 28S/25S ribosomal RNA [K01982]
  131864066: large subunit 28S/25S ribosomal RNA [K01982]
  131864067: large subunit 28S/25S ribosomal RNA [K01982]
  131864068: large subunit 28S/25S ribosomal RNA [K01982]
  131864069: large subunit 28S/25S ribosomal RNA [K01982]
  131864070: large subunit 28S/25S ribosomal RNA [K01982]
  131864071: large subunit 28S/25S ribosomal RNA [K01982]
  131864072: large subunit 28S/25S ribosomal RNA [K01982]
  131864073: large subunit 28S/25S ribosomal RNA [K01982]
  131864075: large subunit 28S/25S ribosomal RNA [K01982]
  131864076: large subunit 28S/25S ribosomal RNA [K01982]
  131864077: large subunit 28S/25S ribosomal RNA [K01982]
  131864078: large subunit 28S/25S ribosomal RNA [K01982]
  131864079: large subunit 28S/25S ribosomal RNA [K01982]
  131864209: large subunit 28S/25S ribosomal RNA [K01982]
  131864210: large subunit 28S/25S ribosomal RNA [K01982]
  131864211: large subunit 28S/25S ribosomal RNA [K01982]
  131864212: large subunit 28S/25S ribosomal RNA [K01982]
  131864213: large subunit 28S/25S ribosomal RNA [K01982]
  131864214: large subunit 28S/25S ribosomal RNA [K01982]
  131864215: large subunit 28S/25S ribosomal RNA [K01982]
  131864216: large subunit 28S/25S ribosomal RNA [K01982]
  131864218: large subunit 28S/25S ribosomal RNA [K01982]
  131864219: large subunit 28S/25S ribosomal RNA [K01982]
  131864220: large subunit 28S/25S ribosomal RNA [K01982]
  131864221: large subunit 28S/25S ribosomal RNA [K01982]
  131864296: large subunit 28S/25S ribosomal RNA [K01982]
  131864297: large subunit 28S/25S ribosomal RNA [K01982]
  131864298: large subunit 28S/25S ribosomal RNA [K01982]
  131864299: large subunit 28S/25S ribosomal RNA [K01982]
  131864300: large subunit 28S/25S ribosomal RNA [K01982]
  131864301: large subunit 28S/25S ribosomal RNA [K01982]
  131864303: large subunit 28S/25S ribosomal RNA [K01982]
  131864304: large subunit 28S/25S ribosomal RNA [K01982]
  131864305: large subunit 28S/25S ribosomal RNA [K01982]
  131864306: large subunit 28S/25S ribosomal RNA [K01982]
  131864307: large subunit 28S/25S ribosomal RNA [K01982]
  131864308: large subunit 28S/25S ribosomal RNA [K01982]
  131864309: large subunit 28S/25S ribosomal RNA [K01982]
  131864310: large subunit 28S/25S ribosomal RNA [K01982]
  131864311: large subunit 28S/25S ribosomal RNA [K01982]
  131864312: large subunit 28S/25S ribosomal RNA [K01982]
  131864397: large subunit 28S/25S ribosomal RNA [K01982]
  131864398: large subunit 28S/25S ribosomal RNA [K01982]
  131864399: large subunit 28S/25S ribosomal RNA [K01982]
  131864400: large subunit 28S/25S ribosomal RNA [K01982]
  131864402: large subunit 28S/25S ribosomal RNA [K01982]
  131864403: large subunit 28S/25S ribosomal RNA [K01982]
  131864404: large subunit 28S/25S ribosomal RNA [K01982]
  131864405: large subunit 28S/25S ribosomal RNA [K01982]
  131864406: large subunit 28S/25S ribosomal RNA [K01982]
  131864407: large subunit 28S/25S ribosomal RNA [K01982]
  131864408: large subunit 28S/25S ribosomal RNA [K01982]
  131864409: large subunit 28S/25S ribosomal RNA [K01982]
  131864410: large subunit 28S/25S ribosomal RNA [K01982]
  131864411: large subunit 28S/25S ribosomal RNA [K01982]
  131864413: large subunit 28S/25S ribosomal RNA [K01982]
  131864512: large subunit 28S/25S ribosomal RNA [K01982]
  131864513: large subunit 28S/25S ribosomal RNA [K01982]
  131864514: large subunit 28S/25S ribosomal RNA [K01982]
  131864515: large subunit 28S/25S ribosomal RNA [K01982]
  131864516: large subunit 28S/25S ribosomal RNA [K01982]
  131864518: large subunit 28S/25S ribosomal RNA [K01982]
  131864519: large subunit 28S/25S ribosomal RNA [K01982]
  131864520: large subunit 28S/25S ribosomal RNA [K01982]
  131864521: large subunit 28S/25S ribosomal RNA [K01982]
  131864522: large subunit 28S/25S ribosomal RNA [K01982]
  131864523: large subunit 28S/25S ribosomal RNA [K01982]
  131864524: large subunit 28S/25S ribosomal RNA [K01982]
  131864525: large subunit 28S/25S ribosomal RNA [K01982]
  131864526: large subunit 28S/25S ribosomal RNA [K01982]
  131864527: large subunit 28S/25S ribosomal RNA [K01982]
  131864529: large subunit 28S/25S ribosomal RNA [K01982]
  131864530: large subunit 28S/25S ribosomal RNA [K01982]
  131864589: large subunit 28S/25S ribosomal RNA [K01982]
  131864590: large subunit 28S/25S ribosomal RNA [K01982]
  131864591: large subunit 28S/25S ribosomal RNA [K01982]
  131864592: large subunit 28S/25S ribosomal RNA [K01982]
  131864593: large subunit 28S/25S ribosomal RNA [K01982]
  131864594: large subunit 28S/25S ribosomal RNA [K01982]
  131864596: large subunit 28S/25S ribosomal RNA [K01982]
  131864597: large subunit 28S/25S ribosomal RNA [K01982]
  131864598: large subunit 28S/25S ribosomal RNA [K01982]
  131864599: large subunit 28S/25S ribosomal RNA [K01982]
  131864600: large subunit 28S/25S ribosomal RNA [K01982]
  131864601: large subunit 28S/25S ribosomal RNA [K01982]
  131864602: large subunit 28S/25S ribosomal RNA [K01982]
  131864603: large subunit 28S/25S ribosomal RNA [K01982]
  131864604: large subunit 28S/25S ribosomal RNA [K01982]
  131864666: large subunit 28S/25S ribosomal RNA [K01982]
  131864667: large subunit 28S/25S ribosomal RNA [K01982]
  131864668: large subunit 28S/25S ribosomal RNA [K01982]
  131864669: large subunit 28S/25S ribosomal RNA [K01982]
  131864670: large subunit 28S/25S ribosomal RNA [K01982]
  131864672: large subunit 28S/25S ribosomal RNA [K01982]
  131864673: large subunit 28S/25S ribosomal RNA [K01982]
  131864674: large subunit 28S/25S ribosomal RNA [K01982]
  131864675: large subunit 28S/25S ribosomal RNA [K01982]
  131864676: large subunit 28S/25S ribosomal RNA [K01982]
  131864677: large subunit 28S/25S ribosomal RNA [K01982]
  131864678: large subunit 28S/25S ribosomal RNA [K01982]
  131864679: large subunit 28S/25S ribosomal RNA [K01982]
  131864680: large subunit 28S/25S ribosomal RNA [K01982]
  131864681: large subunit 28S/25S ribosomal RNA [K01982]
  131864683: large subunit 28S/25S ribosomal RNA [K01982]
  131864684: large subunit 28S/25S ribosomal RNA [K01982]
  131864685: large subunit 28S/25S ribosomal RNA [K01982]
  131864741: large subunit 28S/25S ribosomal RNA [K01982]
  131864742: large subunit 28S/25S ribosomal RNA [K01982]
  131864743: large subunit 28S/25S ribosomal RNA [K01982]
  131864744: large subunit 28S/25S ribosomal RNA [K01982]
  131864745: large subunit 28S/25S ribosomal RNA [K01982]
  131864746: large subunit 28S/25S ribosomal RNA [K01982]
  131864747: large subunit 28S/25S ribosomal RNA [K01982]
  131864748: large subunit 28S/25S ribosomal RNA [K01982]
  131864750: large subunit 28S/25S ribosomal RNA [K01982]
  131864751: large subunit 28S/25S ribosomal RNA [K01982]
  131864752: large subunit 28S/25S ribosomal RNA [K01982]
  131864753: large subunit 28S/25S ribosomal RNA [K01982]
  131864754: large subunit 28S/25S ribosomal RNA [K01982]
  131864756: large subunit 28S/25S ribosomal RNA [K01982]
  131864757: large subunit 28S/25S ribosomal RNA [K01982]
  131864848: large subunit 28S/25S ribosomal RNA [K01982]
  131864849: large subunit 28S/25S ribosomal RNA [K01982]
  131864850: large subunit 28S/25S ribosomal RNA [K01982]
  131864851: large subunit 28S/25S ribosomal RNA [K01982]
  131864852: large subunit 28S/25S ribosomal RNA [K01982]
  131864854: large subunit 28S/25S ribosomal RNA [K01982]
  131864855: large subunit 28S/25S ribosomal RNA [K01982]
  131864856: large subunit 28S/25S ribosomal RNA [K01982]
  131864857: large subunit 28S/25S ribosomal RNA [K01982]
  131864859: large subunit 28S/25S ribosomal RNA [K01982]
  131864860: large subunit 28S/25S ribosomal RNA [K01982]
  131864861: large subunit 28S/25S ribosomal RNA [K01982]
  131864862: large subunit 28S/25S ribosomal RNA [K01982]
  131864863: large subunit 28S/25S ribosomal RNA [K01982]
  131864864: large subunit 28S/25S ribosomal RNA [K01982]
  131864932: large subunit 28S/25S ribosomal RNA [K01982]
  131864933: large subunit 28S/25S ribosomal RNA [K01982]
  131864934: large subunit 28S/25S ribosomal RNA [K01982]
  131864935: large subunit 28S/25S ribosomal RNA [K01982]
  131864936: large subunit 28S/25S ribosomal RNA [K01982]
  131864937: large subunit 28S/25S ribosomal RNA [K01982]
  131864938: large subunit 28S/25S ribosomal RNA [K01982]
  131864939: large subunit 28S/25S ribosomal RNA [K01982]
  131864940: large subunit 28S/25S ribosomal RNA [K01982]
  131864942: large subunit 28S/25S ribosomal RNA [K01982]
  131864943: large subunit 28S/25S ribosomal RNA [K01982]
  131864944: large subunit 28S/25S ribosomal RNA [K01982]
  131864945: large subunit 28S/25S ribosomal RNA [K01982]
  131864997: large subunit 28S/25S ribosomal RNA [K01982]
  131864998: large subunit 28S/25S ribosomal RNA [K01982]
  131864999: large subunit 28S/25S ribosomal RNA [K01982]
  131865000: large subunit 28S/25S ribosomal RNA [K01982]
  131865001: large subunit 28S/25S ribosomal RNA [K01982]
  131865002: large subunit 28S/25S ribosomal RNA [K01982]
  131865003: large subunit 28S/25S ribosomal RNA [K01982]
  131865004: large subunit 28S/25S ribosomal RNA [K01982]
  131865005: large subunit 28S/25S ribosomal RNA [K01982]
  131865006: large subunit 28S/25S ribosomal RNA [K01982]
  131865008: large subunit 28S/25S ribosomal RNA [K01982]
  131865009: large subunit 28S/25S ribosomal RNA [K01982]
  131865010: large subunit 28S/25S ribosomal RNA [K01982]
  131865011: large subunit 28S/25S ribosomal RNA [K01982]
  131865012: large subunit 28S/25S ribosomal RNA [K01982]
  131865013: large subunit 28S/25S ribosomal RNA [K01982]
  131865014: large subunit 28S/25S ribosomal RNA [K01982]
  131865078: large subunit 28S/25S ribosomal RNA [K01982]
  131865079: large subunit 28S/25S ribosomal RNA [K01982]
  131865081: large subunit 28S/25S ribosomal RNA [K01982]
  131865082: large subunit 28S/25S ribosomal RNA [K01982]
  131865083: large subunit 28S/25S ribosomal RNA [K01982]
  131865084: large subunit 28S/25S ribosomal RNA [K01982]
  131865085: large subunit 28S/25S ribosomal RNA [K01982]
  131865086: large subunit 28S/25S ribosomal RNA [K01982]
  131865087: large subunit 28S/25S ribosomal RNA [K01982]
  131865088: large subunit 28S/25S ribosomal RNA [K01982]
  131865089: large subunit 28S/25S ribosomal RNA [K01982]
  131865090: large subunit 28S/25S ribosomal RNA [K01982]
  131865092: large subunit 28S/25S ribosomal RNA [K01982]
  131865148: large subunit 28S/25S ribosomal RNA [K01982]
  131865150: large subunit 28S/25S ribosomal RNA [K01982]
  131865152: large subunit 28S/25S ribosomal RNA [K01982]
  131865153: large subunit 28S/25S ribosomal RNA [K01982]
  131865154: large subunit 28S/25S ribosomal RNA [K01982]
  131865155: large subunit 28S/25S ribosomal RNA [K01982]
  131865156: large subunit 28S/25S ribosomal RNA [K01982]
  131865157: large subunit 28S/25S ribosomal RNA [K01982]
  131865158: large subunit 28S/25S ribosomal RNA [K01982]
  131865159: large subunit 28S/25S ribosomal RNA [K01982]
  131865160: large subunit 28S/25S ribosomal RNA [K01982]
  131865162: large subunit 28S/25S ribosomal RNA [K01982]
  131865163: large subunit 28S/25S ribosomal RNA [K01982]
  131865164: large subunit 28S/25S ribosomal RNA [K01982]
  131865165: large subunit 28S/25S ribosomal RNA [K01982]
  131865216: large subunit 28S/25S ribosomal RNA [K01982]
  131865217: large subunit 28S/25S ribosomal RNA [K01982]
  131865218: large subunit 28S/25S ribosomal RNA [K01982]
  131865220: large subunit 28S/25S ribosomal RNA [K01982]
  131865221: large subunit 28S/25S ribosomal RNA [K01982]
  131865222: large subunit 28S/25S ribosomal RNA [K01982]
  131865223: large subunit 28S/25S ribosomal RNA [K01982]
  131865224: large subunit 28S/25S ribosomal RNA [K01982]
  131865225: large subunit 28S/25S ribosomal RNA [K01982]
  131865226: large subunit 28S/25S ribosomal RNA [K01982]
  131865227: large subunit 28S/25S ribosomal RNA [K01982]
  131865228: large subunit 28S/25S ribosomal RNA [K01982]
  131865229: large subunit 28S/25S ribosomal RNA [K01982]
  131865231: large subunit 28S/25S ribosomal RNA [K01982]
  131865290: large subunit 28S/25S ribosomal RNA [K01982]
  131865291: large subunit 28S/25S ribosomal RNA [K01982]
  131865292: large subunit 28S/25S ribosomal RNA [K01982]
  131865293: large subunit 28S/25S ribosomal RNA [K01982]
  131865294: large subunit 28S/25S ribosomal RNA [K01982]
  131865295: large subunit 28S/25S ribosomal RNA [K01982]
  131865296: large subunit 28S/25S ribosomal RNA [K01982]
  131865298: large subunit 28S/25S ribosomal RNA [K01982]
  131865299: large subunit 28S/25S ribosomal RNA [K01982]
  131865300: large subunit 28S/25S ribosomal RNA [K01982]
  131865301: large subunit 28S/25S ribosomal RNA [K01982]
  131865302: large subunit 28S/25S ribosomal RNA [K01982]
  131865303: large subunit 28S/25S ribosomal RNA [K01982]
  131865304: large subunit 28S/25S ribosomal RNA [K01982]
  131865354: large subunit 28S/25S ribosomal RNA [K01982]
  131865355: large subunit 28S/25S ribosomal RNA [K01982]
  131865356: large subunit 28S/25S ribosomal RNA [K01982]
  131865357: large subunit 28S/25S ribosomal RNA [K01982]
  131865359: large subunit 28S/25S ribosomal RNA [K01982]
  131865360: large subunit 28S/25S ribosomal RNA [K01982]
  131865361: large subunit 28S/25S ribosomal RNA [K01982]
  131865362: large subunit 28S/25S ribosomal RNA [K01982]
  131865363: large subunit 28S/25S ribosomal RNA [K01982]
  131865364: large subunit 28S/25S ribosomal RNA [K01982]
  131865365: large subunit 28S/25S ribosomal RNA [K01982]
  131865366: large subunit 28S/25S ribosomal RNA [K01982]
  131865367: large subunit 28S/25S ribosomal RNA [K01982]
  131865450: large subunit 28S/25S ribosomal RNA [K01982]
  131865451: large subunit 28S/25S ribosomal RNA [K01982]
  131865452: large subunit 28S/25S ribosomal RNA [K01982]
  131865454: large subunit 28S/25S ribosomal RNA [K01982]
  131865455: large subunit 28S/25S ribosomal RNA [K01982]
  131865456: large subunit 28S/25S ribosomal RNA [K01982]
  131865457: large subunit 28S/25S ribosomal RNA [K01982]
  131865458: large subunit 28S/25S ribosomal RNA [K01982]
  131865459: large subunit 28S/25S ribosomal RNA [K01982]
  131865460: large subunit 28S/25S ribosomal RNA [K01982]
  131865469: large subunit 28S/25S ribosomal RNA [K01982]
  131865470: large subunit 28S/25S ribosomal RNA [K01982]
  131865471: large subunit 28S/25S ribosomal RNA [K01982]
  131865472: large subunit 28S/25S ribosomal RNA [K01982]
  131865474: large subunit 28S/25S ribosomal RNA [K01982]
  131865475: large subunit 28S/25S ribosomal RNA [K01982]
  131865476: large subunit 28S/25S ribosomal RNA [K01982]
  131865477: large subunit 28S/25S ribosomal RNA [K01982]
  131865478: large subunit 28S/25S ribosomal RNA [K01982]
  131865479: large subunit 28S/25S ribosomal RNA [K01982]
  131865481: large subunit 28S/25S ribosomal RNA [K01982]
  131865482: large subunit 28S/25S ribosomal RNA [K01982]
  131865531: large subunit 28S/25S ribosomal RNA [K01982]
  131865532: large subunit 28S/25S ribosomal RNA [K01982]
  131865533: large subunit 28S/25S ribosomal RNA [K01982]
  131865534: large subunit 28S/25S ribosomal RNA [K01982]
  131865535: large subunit 28S/25S ribosomal RNA [K01982]
  131865537: large subunit 28S/25S ribosomal RNA [K01982]
  131865538: large subunit 28S/25S ribosomal RNA [K01982]
  131865539: large subunit 28S/25S ribosomal RNA [K01982]
  131865540: large subunit 28S/25S ribosomal RNA [K01982]
  131865541: large subunit 28S/25S ribosomal RNA [K01982]
  131865542: large subunit 28S/25S ribosomal RNA [K01982]
  131865543: large subunit 28S/25S ribosomal RNA [K01982]
  131865592: large subunit 28S/25S ribosomal RNA [K01982]
  131865594: large subunit 28S/25S ribosomal RNA [K01982]
  131865595: large subunit 28S/25S ribosomal RNA [K01982]
  131865596: large subunit 28S/25S ribosomal RNA [K01982]
  131865597: large subunit 28S/25S ribosomal RNA [K01982]
  131865598: large subunit 28S/25S ribosomal RNA [K01982]
  131865600: large subunit 28S/25S ribosomal RNA [K01982]
  131865601: large subunit 28S/25S ribosomal RNA [K01982]
  131865602: large subunit 28S/25S ribosomal RNA [K01982]
  131865603: large subunit 28S/25S ribosomal RNA [K01982]
  131865604: large subunit 28S/25S ribosomal RNA [K01982]
  131865605: large subunit 28S/25S ribosomal RNA [K01982]
  131865692: large subunit 28S/25S ribosomal RNA [K01982]
  131865693: large subunit 28S/25S ribosomal RNA [K01982]
  131865694: large subunit 28S/25S ribosomal RNA [K01982]
  131865695: large subunit 28S/25S ribosomal RNA [K01982]
  131865696: large subunit 28S/25S ribosomal RNA [K01982]
  131865698: large subunit 28S/25S ribosomal RNA [K01982]
  131865699: large subunit 28S/25S ribosomal RNA [K01982]
  131865700: large subunit 28S/25S ribosomal RNA [K01982]
  131865701: large subunit 28S/25S ribosomal RNA [K01982]
  131865702: large subunit 28S/25S ribosomal RNA [K01982]
  131865703: large subunit 28S/25S ribosomal RNA [K01982]
  131865704: large subunit 28S/25S ribosomal RNA [K01982]
  131865705: large subunit 28S/25S ribosomal RNA [K01982]
  131865754: large subunit 28S/25S ribosomal RNA [K01982]
  131865764: large subunit 28S/25S ribosomal RNA [K01982]
  131865765: large subunit 28S/25S ribosomal RNA [K01982]
  131865766: large subunit 28S/25S ribosomal RNA [K01982]
  131865767: large subunit 28S/25S ribosomal RNA [K01982]
  131865768: large subunit 28S/25S ribosomal RNA [K01982]
  131865770: large subunit 28S/25S ribosomal RNA [K01982]
  131865771: large subunit 28S/25S ribosomal RNA [K01982]
  131865772: large subunit 28S/25S ribosomal RNA [K01982]
  131865773: large subunit 28S/25S ribosomal RNA [K01982]
  131865774: large subunit 28S/25S ribosomal RNA [K01982]
  131865775: large subunit 28S/25S ribosomal RNA [K01982]
  131865776: large subunit 28S/25S ribosomal RNA [K01982]
  131865777: large subunit 28S/25S ribosomal RNA [K01982]
  131865864: large subunit 28S/25S ribosomal RNA [K01982]
  131865865: large subunit 28S/25S ribosomal RNA [K01982]
  131865866: large subunit 28S/25S ribosomal RNA [K01982]
  131865867: large subunit 28S/25S ribosomal RNA [K01982]
  131865869: large subunit 28S/25S ribosomal RNA [K01982]
  131865871: large subunit 28S/25S ribosomal RNA [K01982]
  131865872: large subunit 28S/25S ribosomal RNA [K01982]
  131865873: large subunit 28S/25S ribosomal RNA [K01982]
  131865874: large subunit 28S/25S ribosomal RNA [K01982]
  131865875: large subunit 28S/25S ribosomal RNA [K01982]
  131865921: large subunit 28S/25S ribosomal RNA [K01982]
  131865922: large subunit 28S/25S ribosomal RNA [K01982]
  131865923: large subunit 28S/25S ribosomal RNA [K01982]
  131865925: large subunit 28S/25S ribosomal RNA [K01982]
  131865926: large subunit 28S/25S ribosomal RNA [K01982]
  131865927: large subunit 28S/25S ribosomal RNA [K01982]
  131865928: large subunit 28S/25S ribosomal RNA [K01982]
  131865929: large subunit 28S/25S ribosomal RNA [K01982]
  131865932: large subunit 28S/25S ribosomal RNA [K01982]
  131865933: large subunit 28S/25S ribosomal RNA [K01982]
  131865934: large subunit 28S/25S ribosomal RNA [K01982]
  131865935: large subunit 28S/25S ribosomal RNA [K01982]
  131865936: large subunit 28S/25S ribosomal RNA [K01982]
  131865937: large subunit 28S/25S ribosomal RNA [K01982]
  131865985: large subunit 28S/25S ribosomal RNA [K01982]
  131865986: large subunit 28S/25S ribosomal RNA [K01982]
  131865988: large subunit 28S/25S ribosomal RNA [K01982]
  131865989: large subunit 28S/25S ribosomal RNA [K01982]
  131865990: large subunit 28S/25S ribosomal RNA [K01982]
  131865991: large subunit 28S/25S ribosomal RNA [K01982]
  131865992: large subunit 28S/25S ribosomal RNA [K01982]
  131865994: large subunit 28S/25S ribosomal RNA [K01982]
  131865995: large subunit 28S/25S ribosomal RNA [K01982]
  131865996: large subunit 28S/25S ribosomal RNA [K01982]
  131865997: large subunit 28S/25S ribosomal RNA [K01982]
  131866045: large subunit 28S/25S ribosomal RNA [K01982]
  131866046: large subunit 28S/25S ribosomal RNA [K01982]
  131866048: large subunit 28S/25S ribosomal RNA [K01982]
  131866049: large subunit 28S/25S ribosomal RNA [K01982]
  131866050: large subunit 28S/25S ribosomal RNA [K01982]
  131866051: large subunit 28S/25S ribosomal RNA [K01982]
  131866052: large subunit 28S/25S ribosomal RNA [K01982]
  131866055: large subunit 28S/25S ribosomal RNA [K01982]
  131866056: large subunit 28S/25S ribosomal RNA [K01982]
  131866057: large subunit 28S/25S ribosomal RNA [K01982]
  131866104: large subunit 28S/25S ribosomal RNA [K01982]
  131866105: large subunit 28S/25S ribosomal RNA [K01982]
  131866107: large subunit 28S/25S ribosomal RNA [K01982]
  131866108: large subunit 28S/25S ribosomal RNA [K01982]
  131866109: large subunit 28S/25S ribosomal RNA [K01982]
  131866110: large subunit 28S/25S ribosomal RNA [K01982]
  131866159: large subunit 28S/25S ribosomal RNA [K01982]
  131866160: large subunit 28S/25S ribosomal RNA [K01982]
  131866162: large subunit 28S/25S ribosomal RNA [K01982]
  131866163: large subunit 28S/25S ribosomal RNA [K01982]
  131866164: large subunit 28S/25S ribosomal RNA [K01982]
  131866165: large subunit 28S/25S ribosomal RNA [K01982]
  131866166: large subunit 28S/25S ribosomal RNA [K01982]
  131866168: large subunit 28S/25S ribosomal RNA [K01982]
  131866212: large subunit 28S/25S ribosomal RNA [K01982]
  131866213: large subunit 28S/25S ribosomal RNA [K01982]
  131866214: large subunit 28S/25S ribosomal RNA [K01982]
  131866215: large subunit 28S/25S ribosomal RNA [K01982]
  131866216: large subunit 28S/25S ribosomal RNA [K01982]
  131866227: large subunit 28S/25S ribosomal RNA [K01982]
  131866228: large subunit 28S/25S ribosomal RNA [K01982]
  131866229: large subunit 28S/25S ribosomal RNA [K01982]
  131866230: large subunit 28S/25S ribosomal RNA [K01982]
  131866231: large subunit 28S/25S ribosomal RNA [K01982]
  131866233: large subunit 28S/25S ribosomal RNA [K01982]
  131866234: large subunit 28S/25S ribosomal RNA [K01982]
  131866278: large subunit 28S/25S ribosomal RNA [K01982]
  131866279: large subunit 28S/25S ribosomal RNA [K01982]
  131866280: large subunit 28S/25S ribosomal RNA [K01982]
  131866282: large subunit 28S/25S ribosomal RNA [K01982]
  131866283: large subunit 28S/25S ribosomal RNA [K01982]
  131866286: large subunit 28S/25S ribosomal RNA [K01982]
  131866287: large subunit 28S/25S ribosomal RNA [K01982]
  131866288: large subunit 28S/25S ribosomal RNA [K01982]
  131866289: large subunit 28S/25S ribosomal RNA [K01982]
  131866291: large subunit 28S/25S ribosomal RNA [K01982]
  131866293: large subunit 28S/25S ribosomal RNA [K01982]
  131866294: large subunit 28S/25S ribosomal RNA [K01982]
  131866295: large subunit 28S/25S ribosomal RNA [K01982]
  131866337: large subunit 28S/25S ribosomal RNA [K01982]
  131866338: large subunit 28S/25S ribosomal RNA [K01982]
  131866340: large subunit 28S/25S ribosomal RNA [K01982]
  131866341: large subunit 28S/25S ribosomal RNA [K01982]
  131866342: large subunit 28S/25S ribosomal RNA [K01982]
  131866343: large subunit 28S/25S ribosomal RNA [K01982]
  131866344: large subunit 28S/25S ribosomal RNA [K01982]
  131866346: large subunit 28S/25S ribosomal RNA [K01982]
  131866347: large subunit 28S/25S ribosomal RNA [K01982]
  131866348: large subunit 28S/25S ribosomal RNA [K01982]
  131866349: large subunit 28S/25S ribosomal RNA [K01982]
  131866350: large subunit 28S/25S ribosomal RNA [K01982]
  131866393: large subunit 28S/25S ribosomal RNA [K01982]
  131866394: large subunit 28S/25S ribosomal RNA [K01982]
  131866396: large subunit 28S/25S ribosomal RNA [K01982]
  131866397: large subunit 28S/25S ribosomal RNA [K01982]
  131866398: large subunit 28S/25S ribosomal RNA [K01982]
  131866399: large subunit 28S/25S ribosomal RNA [K01982]
  131866400: large subunit 28S/25S ribosomal RNA [K01982]
  131866407: large subunit 28S/25S ribosomal RNA [K01982]
  131866408: large subunit 28S/25S ribosomal RNA [K01982]
  131866409: large subunit 28S/25S ribosomal RNA [K01982]
  131866410: large subunit 28S/25S ribosomal RNA [K01982]
  131866412: large subunit 28S/25S ribosomal RNA [K01982]
  131866413: large subunit 28S/25S ribosomal RNA [K01982]
  131866414: large subunit 28S/25S ribosomal RNA [K01982]
  131866415: large subunit 28S/25S ribosomal RNA [K01982]
  131866478: large subunit 28S/25S ribosomal RNA [K01982]
  131866479: large subunit 28S/25S ribosomal RNA [K01982]
  131866480: large subunit 28S/25S ribosomal RNA [K01982]
  131866481: large subunit 28S/25S ribosomal RNA [K01982]
  131866520: large subunit 28S/25S ribosomal RNA [K01982]
  131866521: large subunit 28S/25S ribosomal RNA [K01982]
  131866522: large subunit 28S/25S ribosomal RNA [K01982]
  131866523: large subunit 28S/25S ribosomal RNA [K01982]
  131866524: large subunit 28S/25S ribosomal RNA [K01982]
  131866526: large subunit 28S/25S ribosomal RNA [K01982]
  131866527: large subunit 28S/25S ribosomal RNA [K01982]
  131866528: large subunit 28S/25S ribosomal RNA [K01982]
  131866529: large subunit 28S/25S ribosomal RNA [K01982]
  131866530: large subunit 28S/25S ribosomal RNA [K01982]
  131866537: large subunit 28S/25S ribosomal RNA [K01982]
  131866538: large subunit 28S/25S ribosomal RNA [K01982]
  131866539: large subunit 28S/25S ribosomal RNA [K01982]
  131866540: large subunit 28S/25S ribosomal RNA [K01982]
  131866541: large subunit 28S/25S ribosomal RNA [K01982]
  131866543: large subunit 28S/25S ribosomal RNA [K01982]
  131866544: large subunit 28S/25S ribosomal RNA [K01982]
  131866590: large subunit 28S/25S ribosomal RNA [K01982]
  131866591: large subunit 28S/25S ribosomal RNA [K01982]
  131866592: large subunit 28S/25S ribosomal RNA [K01982]
  131866594: large subunit 28S/25S ribosomal RNA [K01982]
  131866635: large subunit 28S/25S ribosomal RNA [K01982]
  131866636: large subunit 28S/25S ribosomal RNA [K01982]
  131866637: large subunit 28S/25S ribosomal RNA [K01982]
  131866639: large subunit 28S/25S ribosomal RNA [K01982]
  131866640: large subunit 28S/25S ribosomal RNA [K01982]
  131866641: large subunit 28S/25S ribosomal RNA [K01982]
  131866642: large subunit 28S/25S ribosomal RNA [K01982]
  131866643: large subunit 28S/25S ribosomal RNA [K01982]
  131866645: large subunit 28S/25S ribosomal RNA [K01982]
  131866646: large subunit 28S/25S ribosomal RNA [K01982]
  131866647: large subunit 28S/25S ribosomal RNA [K01982]
  131866648: large subunit 28S/25S ribosomal RNA [K01982]
  131866649: large subunit 28S/25S ribosomal RNA [K01982]
  131866651: large subunit 28S/25S ribosomal RNA [K01982]
  131866652: large subunit 28S/25S ribosomal RNA [K01982]
  131866653: large subunit 28S/25S ribosomal RNA [K01982]
  131866654: large subunit 28S/25S ribosomal RNA [K01982]
  131866702: large subunit 28S/25S ribosomal RNA [K01982]
  131866703: large subunit 28S/25S ribosomal RNA [K01982]
  131866705: large subunit 28S/25S ribosomal RNA [K01982]
  131866706: large subunit 28S/25S ribosomal RNA [K01982]
  131866707: large subunit 28S/25S ribosomal RNA [K01982]
  131866708: large subunit 28S/25S ribosomal RNA [K01982]
  131866709: large subunit 28S/25S ribosomal RNA [K01982]
  131866711: large subunit 28S/25S ribosomal RNA [K01982]
  131866712: large subunit 28S/25S ribosomal RNA [K01982]
  131866713: large subunit 28S/25S ribosomal RNA [K01982]
  131866714: large subunit 28S/25S ribosomal RNA [K01982]
  131866760: large subunit 28S/25S ribosomal RNA [K01982]
  131866761: large subunit 28S/25S ribosomal RNA [K01982]
  131866763: large subunit 28S/25S ribosomal RNA [K01982]
  131866764: large subunit 28S/25S ribosomal RNA [K01982]
  131866765: large subunit 28S/25S ribosomal RNA [K01982]
  131866766: large subunit 28S/25S ribosomal RNA [K01982]
  131866767: large subunit 28S/25S ribosomal RNA [K01982]
  131866808: large subunit 28S/25S ribosomal RNA [K01982]
  131866809: large subunit 28S/25S ribosomal RNA [K01982]
  131866810: large subunit 28S/25S ribosomal RNA [K01982]
  131866812: large subunit 28S/25S ribosomal RNA [K01982]
  131866813: large subunit 28S/25S ribosomal RNA [K01982]
  131866814: large subunit 28S/25S ribosomal RNA [K01982]
  131866815: large subunit 28S/25S ribosomal RNA [K01982]
  131866816: large subunit 28S/25S ribosomal RNA [K01982]
  131866818: large subunit 28S/25S ribosomal RNA [K01982]
  131866859: large subunit 28S/25S ribosomal RNA [K01982]
  131866860: large subunit 28S/25S ribosomal RNA [K01982]
  131866861: large subunit 28S/25S ribosomal RNA [K01982]
  131866862: large subunit 28S/25S ribosomal RNA [K01982]
  131866864: large subunit 28S/25S ribosomal RNA [K01982]
  131866865: large subunit 28S/25S ribosomal RNA [K01982]
  131866866: large subunit 28S/25S ribosomal RNA [K01982]
  131866867: large subunit 28S/25S ribosomal RNA [K01982]
  131866868: large subunit 28S/25S ribosomal RNA [K01982]
  131866909: large subunit 28S/25S ribosomal RNA [K01982]
  131866910: large subunit 28S/25S ribosomal RNA [K01982]
  131866911: large subunit 28S/25S ribosomal RNA [K01982]
  131866913: large subunit 28S/25S ribosomal RNA [K01982]
  131866914: large subunit 28S/25S ribosomal RNA [K01982]
  131866915: large subunit 28S/25S ribosomal RNA [K01982]
  131866916: large subunit 28S/25S ribosomal RNA [K01982]
  131866917: large subunit 28S/25S ribosomal RNA [K01982]
  131866919: large subunit 28S/25S ribosomal RNA [K01982]
  131866920: large subunit 28S/25S ribosomal RNA [K01982]
  131866960: large subunit 28S/25S ribosomal RNA [K01982]
  131866961: large subunit 28S/25S ribosomal RNA [K01982]
  131866962: large subunit 28S/25S ribosomal RNA [K01982]
  131866963: large subunit 28S/25S ribosomal RNA [K01982]
  131866965: large subunit 28S/25S ribosomal RNA [K01982]
  131866966: large subunit 28S/25S ribosomal RNA [K01982]
  131866967: large subunit 28S/25S ribosomal RNA [K01982]
  131866968: large subunit 28S/25S ribosomal RNA [K01982]
  131866969: large subunit 28S/25S ribosomal RNA [K01982]
  131866972: large subunit 28S/25S ribosomal RNA [K01982]
  131866973: large subunit 28S/25S ribosomal RNA [K01982]
  131866974: large subunit 28S/25S ribosomal RNA [K01982]
  131866975: large subunit 28S/25S ribosomal RNA [K01982]
  131866976: large subunit 28S/25S ribosomal RNA [K01982]
  131867017: large subunit 28S/25S ribosomal RNA [K01982]
  131867018: large subunit 28S/25S ribosomal RNA [K01982]
  131867020: large subunit 28S/25S ribosomal RNA [K01982]
  131867021: large subunit 28S/25S ribosomal RNA [K01982]
  131867022: large subunit 28S/25S ribosomal RNA [K01982]
  131867023: large subunit 28S/25S ribosomal RNA [K01982]
  131867024: large subunit 28S/25S ribosomal RNA [K01982]
  131867066: large subunit 28S/25S ribosomal RNA [K01982]
  131867067: large subunit 28S/25S ribosomal RNA [K01982]
  131867068: large subunit 28S/25S ribosomal RNA [K01982]
  131867069: large subunit 28S/25S ribosomal RNA [K01982]
